Transferases: transferring one-carbon groups (EC 2.1) in the metabolic network rhea_PYRFU of Pyrococcus furiosus (strain ATCC 43587 / DSM 3638 / JCM 8422 / Vc1)

- ornithine carbamoyltransferase: carbamoyl phosphate + L-ornithine <=> H(+) + L-citrulline + phosphate [generic compartment 1]. Genes: argF. EC 2.1.3.3
- protein-L-isoaspartate(D-aspartate) O-methyltransferase: [protein]-L-isoaspartate alpha-methyl ester + S-adenosyl-L-homocysteine <=> [protein]-L-isoaspartate + S-adenosyl-L-methionine [generic compartment 1]. Genes: PF_RS09710. EC 2.1.1.77
- aminomethyltransferase: N(6)-[(R)-dihydrolipoyl]-L-lysyl-[protein] + (6R)-5,10-methylene-5,6,7,8-tetrahydrofolate + NH4(+) <=> N(6)-[(R)-S(8)-aminomethyldihydrolipoyl]-L-lysyl-[protein] + (6S)-5,6,7,8-tetrahydrofolate [generic compartment 1]. Genes: gcvT. EC 2.1.2.10
- methylated-DNA--[protein]-cysteine S-methyltransferase: L-cysteinyl-[protein] + a 6-O-methyl-2'-deoxyguanosine in DNA <=> S-methyl-L-cysteinyl-[protein] + a 2'-deoxyguanosine in DNA [generic compartment 1]. Genes: PF_RS09485. EC 2.1.1.63
- diphthine synthase: diphthine-[translation elongation factor 2] + 3 S-adenosyl-L-homocysteine <=> 2-[(3S)-amino-3-carboxypropyl]-L-histidyl-[translation elongation factor 2] + 3 S-adenosyl-L-methionine [generic compartment 1]. Genes: dph5. EC 2.1.1.98
- tRNA(Phe) 7-[(3-amino-3-carboxypropyl)-4-demethylwyosine(37)-N(4)]-methyltransferase: 4-demethyl-7-[(3S)-3-amino-3-carboxypropyl]wyosine(37) in tRNA(Phe) + S-adenosyl-L-methionine <=> 7-[(3S)-3-amino-3-carboxypropyl]wyosine(37) in tRNA(Phe) + S-adenosyl-L-homocysteine [generic compartment 1]. Genes: taw3 or taw3. EC 2.1.1.282
- 23S rRNA (uracil(747)-C(5))-methyltransferase: uridine(747) in 23S rRNA + S-adenosyl-L-methionine <=> 5-methyluridine(747) in 23S rRNA + S-adenosyl-L-homocysteine [generic compartment 1]. Genes: rlmD. EC 2.1.1.189
- tRNA (uracil(54)-C(5))-methyltransferase: 5-methyluridine(54) in tRNA + S-adenosyl-L-homocysteine <=> uridine(54) in tRNA + S-adenosyl-L-methionine [generic compartment 1]. Genes: rlmD. EC 2.1.1.35
- tRNA (cytidine(56)-2'-O)-methyltransferase: 2'-O-methylcytidine(56) in tRNA + S-adenosyl-L-homocysteine <=> cytidine(56) in tRNA + S-adenosyl-L-methionine [generic compartment 1]. Genes: PF_RS02370. EC 2.1.1.206
- tRNA (guanine(26)-N(2))-dimethyltransferase: guanosine(26) in tRNA + 2 S-adenosyl-L-methionine <=> N(2)-dimethylguanosine(26) in tRNA + 2 S-adenosyl-L-homocysteine [generic compartment 1]. Genes: PF_RS09450. EC 2.1.1.216
- rRNA small subunit pseudouridine methyltransferase Nep1: an N(1)-methylpseudouridine in rRNA + S-adenosyl-L-homocysteine <=> a pseudouridine in rRNA + S-adenosyl-L-methionine [generic compartment 1]. Genes: PF_RS06310. EC 2.1.1.260
- tRNA (guanine(6)-N(2))-methyltransferase: guanosine(6) in tRNA + S-adenosyl-L-methionine <=> N(2)-methylguanosine(6) in tRNA + S-adenosyl-L-homocysteine [generic compartment 1]. Genes: trm14. EC 2.1.1.256
- methylated-DNA--[protein]-cysteine S-methyltransferase: L-cysteinyl-[protein] + a 4-O-methyl-thymidine in DNA <=> S-methyl-L-cysteinyl-[protein] + a thymidine in DNA [generic compartment 1]. Genes: PF_RS09485. EC 2.1.1.63
- tRNA (pseudouridine(54)-N(1))-methyltransferase: N(1)-methylpseudouridine(54) in tRNA + S-adenosyl-L-homocysteine <=> pseudouridine(54) in tRNA + S-adenosyl-L-methionine [generic compartment 1]. Genes: trmY. EC 2.1.1.257
- 3-methyl-2-oxobutanoate hydroxymethyltransferase: (6S)-5,6,7,8-tetrahydrofolate + 2-dehydropantoate <=> (6R)-5,10-methylene-5,6,7,8-tetrahydrofolate + 3-methyl-2-oxobutanoate + H2O [generic compartment 1]. Genes: panB. EC 2.1.2.11
- thymidylate synthase (FAD): (6S)-5,6,7,8-tetrahydrofolate + NADP(+) + dTMP <=> (6R)-5,10-methylene-5,6,7,8-tetrahydrofolate + NADPH + H(+) + dUMP [generic compartment 1]. Genes: thyX. EC 2.1.1.148
- aspartate carbamoyltransferase: L-aspartate + carbamoyl phosphate <=> N-carbamoyl-L-aspartate + H(+) + phosphate [generic compartment 1]. Genes: pyrB. EC 2.1.3.2
